Organism: Bifidobacterium breve 689b
Source: Bifidobacterium_breve_689b_PGDB PathoLogic 1.0 (computationally predicted pathway/genome database)

Steps:
1. pyruvate + coenzyme A => formate + acetyl-CoA (EC 2.3.1.54)
   enzyme: Formate acetyltransferase 1, encoded by pflB (KFKCNJGC_00835)
2. acetyl-CoA + NADH + H+ => acetaldehyde + coenzyme A + NAD+ (EC 1.2.1.10)
   no enzyme is linked to this step in the database
3. acetaldehyde + NADH + H+ <=> ethanol + NAD+ (EC 1.1.1.1)
   enzyme: Alcohol dehydrogenase, encoded by adh (KFKCNJGC_00624)

Genes (2): pflB, adh

The pathway described above is: pyruvate fermentation to ethanol I

Identifier: PWY-5480
Synonyms: pyruvic acid fermentation to ethanol I
Pathway class: Pyruvate Fermentation to Ethanol
Evidence: computational
